DTDP-L-rhamnose biosynthesis in Cohnella xylanilytica

Class: Carbohydrate biosynthesis. Proteins placed by automatic annotation (unreviewed entries).

Member: dTDP-4-dehydrorhamnose 3,5-epimerase (EC 5.1.3.13). Genes: rfbC (H7B90_17815, A0A841U5G3)
  dTDP-4-dehydro-6-deoxy-alpha-D-glucose = dTDP-4-dehydro-beta-L-rhamnose [RHEA:16969]
Other members. Genes: rfbD (H7B90_17805, A0A841U1E6), H7B90_22380 (A0A841U7T4)
